RNA processing > pre-mRNA splicing > U2-type-intron-specific major spliceosome > U4/U6 small nuclear ribonucleoprotein particle (snRNP)
Pisum sativum, MapMan bin assignment (PLAZA 5.0)

Identifier: 16.2.1.3
Parent bin: RNA processing > pre-mRNA splicing > U2-type-intron-specific major spliceosome
Child terms with annotated genes: RNA processing > pre-mRNA splicing > U2-type-intron-specific major spliceosome > U4/U6 small nuclear ribonucleoprotein particle (snRNP) > protein factor (PRPF3) (1); RNA processing > pre-mRNA splicing > U2-type-intron-specific major spliceosome > U4/U6 small nuclear ribonucleoprotein particle (snRNP) > protein factor (PRPF4) (2); RNA processing > pre-mRNA splicing > U2-type-intron-specific major spliceosome > U4/U6 small nuclear ribonucleoprotein particle (snRNP) > protein factor (PRPF31) (1); RNA processing > pre-mRNA splicing > U2-type-intron-specific major spliceosome > U4/U6 small nuclear ribonucleoprotein particle (snRNP) > protein factor (NHP2L1/SNU13) (4)

RNA processing > pre-mRNA splicing > U2-type-intron-specific major spliceosome > U4/U6 small nuclear ribonucleoprotein particle (snRNP) > protein factor (PRPF3) (1):
Psat6g240760

RNA processing > pre-mRNA splicing > U2-type-intron-specific major spliceosome > U4/U6 small nuclear ribonucleoprotein particle (snRNP) > protein factor (PRPF4) (2):
Psat6g118240, Psat6g009840

RNA processing > pre-mRNA splicing > U2-type-intron-specific major spliceosome > U4/U6 small nuclear ribonucleoprotein particle (snRNP) > protein factor (PRPF31) (1):
Psat3g161280

RNA processing > pre-mRNA splicing > U2-type-intron-specific major spliceosome > U4/U6 small nuclear ribonucleoprotein particle (snRNP) > protein factor (NHP2L1/SNU13) (4):
Psat1g027160 Psat3g048640 Psat4g038640 Psat4g043960
